Organism: Mobilicoccus pelagius NBRC 104925. Proteins placed by automatic annotation (unreviewed entries).

Sub-pathway: carbamoyl phosphate from L-arginine
Step 1 of 2: arginine deiminase (EC 3.5.3.6). Genes: arcA (MOPEL_130_01860, H5UV21)
  L-arginine + H2O = L-citrulline + NH4(+) [RHEA:19597]

Pathway: L-arginine degradation via ADI pathway (amino-acid degradation) in Mobilicoccus pelagius NBRC 104925.
